Organism: Lotus japonicus
Source: PlantRegMap
Method: promoter scan with the factor's binding motif, no further support

Genes with the motif in their promoter (686):
Lj0g3v0000479 Lj0g3v0000489 Lj0g3v0000649 Lj0g3v0000659 Lj0g3v0001559 Lj0g3v0001829 Lj0g3v0001959 Lj0g3v0004079 Lj0g3v0006439 Lj0g3v0006879 Lj0g3v0006969 Lj0g3v0006979 Lj0g3v0007029 Lj0g3v0007039 Lj0g3v0007799 Lj0g3v0009169 Lj0g3v0009529 Lj0g3v0012119 Lj0g3v0012859 Lj0g3v0013549 Lj0g3v0013689 Lj0g3v0015589 Lj0g3v0016249 Lj0g3v0016329 Lj0g3v0016339
Lj0g3v0017869 Lj0g3v0017879 Lj0g3v0018309 Lj0g3v0018369 Lj0g3v0023879 Lj0g3v0024109 Lj0g3v0024669 Lj0g3v0026769 Lj0g3v0033219 Lj0g3v0033389 Lj0g3v0033449 Lj0g3v0033769 Lj0g3v0035229 Lj0g3v0035239 Lj0g3v0036649 Lj0g3v0037989 Lj0g3v0038019 Lj0g3v0039539 Lj0g3v0039849 Lj0g3v0040399 Lj0g3v0040689 Lj0g3v0041829 Lj0g3v0041839 Lj0g3v0041859 Lj0g3v0045059
Lj0g3v0045189 Lj0g3v0045509 Lj0g3v0048319 Lj0g3v0049409 Lj0g3v0049699 Lj0g3v0056969 Lj0g3v0057129 Lj0g3v0058689 Lj0g3v0058909 Lj0g3v0059689 Lj0g3v0060999 Lj0g3v0061029 Lj0g3v0061099 Lj0g3v0062529 Lj0g3v0062689 Lj0g3v0063149 Lj0g3v0063159 Lj0g3v0063289 Lj0g3v0063419 Lj0g3v0064839 Lj0g3v0064849 Lj0g3v0065289 Lj0g3v0071539 Lj0g3v0077799 Lj0g3v0077889
Lj0g3v0078309 Lj0g3v0083579 Lj0g3v0083939 Lj0g3v0084539 Lj0g3v0084549 Lj0g3v0087769 Lj0g3v0089729 Lj0g3v0090069 Lj0g3v0091819 Lj0g3v0092159 Lj0g3v0093979 Lj0g3v0094459 Lj0g3v0094919 Lj0g3v0095749 Lj0g3v0097469 Lj0g3v0097729 Lj0g3v0098649 Lj0g3v0098659 Lj0g3v0101539 Lj0g3v0102889 Lj0g3v0104309 Lj0g3v0106709 Lj0g3v0107329 Lj0g3v0108089 Lj0g3v0109629
Lj0g3v0110899 Lj0g3v0113199 Lj0g3v0116579 Lj0g3v0117329 Lj0g3v0117749 Lj0g3v0117879 Lj0g3v0118659 Lj0g3v0118749 Lj0g3v0119579 Lj0g3v0119719 Lj0g3v0120659 Lj0g3v0120849 Lj0g3v0123869 Lj0g3v0124259 Lj0g3v0127829 Lj0g3v0131389 Lj0g3v0136739 Lj0g3v0136819 Lj0g3v0137129 Lj0g3v0137199 Lj0g3v0137569 Lj0g3v0140669 Lj0g3v0142749 Lj0g3v0143559 Lj0g3v0143839
Lj0g3v0144089 Lj0g3v0144099 Lj0g3v0145319 Lj0g3v0146089 Lj0g3v0147389 Lj0g3v0147839 Lj0g3v0151639 Lj0g3v0152179 Lj0g3v0153149 Lj0g3v0153979 Lj0g3v0154289 Lj0g3v0154619 Lj0g3v0156679 Lj0g3v0156869 Lj0g3v0158059 Lj0g3v0158199 Lj0g3v0161139 Lj0g3v0161789 Lj0g3v0162969 Lj0g3v0168119 Lj0g3v0168879 Lj0g3v0169149 Lj0g3v0178919 Lj0g3v0179599 Lj0g3v0179689
Lj0g3v0180399 Lj0g3v0181169 Lj0g3v0181379 Lj0g3v0181949 Lj0g3v0184419 Lj0g3v0184929 Lj0g3v0185149 Lj0g3v0185179 Lj0g3v0185779 Lj0g3v0186179 Lj0g3v0190289 Lj0g3v0192419 Lj0g3v0194799 Lj0g3v0201419 Lj0g3v0203509 Lj0g3v0203829 Lj0g3v0205239 Lj0g3v0205569 Lj0g3v0207789 Lj0g3v0210039 Lj0g3v0211439 Lj0g3v0213429 Lj0g3v0215379 Lj0g3v0216199 Lj0g3v0216999
Lj0g3v0219019 Lj0g3v0222119 Lj0g3v0223269 Lj0g3v0224719 Lj0g3v0225079 Lj0g3v0225089 Lj0g3v0225099 Lj0g3v0225119 Lj0g3v0225779 Lj0g3v0226309 Lj0g3v0226539 Lj0g3v0226589 Lj0g3v0229059 Lj0g3v0231019 Lj0g3v0234519 Lj0g3v0235749 Lj0g3v0239499 Lj0g3v0243569 Lj0g3v0243619 Lj0g3v0244209 Lj0g3v0248649 Lj0g3v0248939 Lj0g3v0249169 Lj0g3v0249179 Lj0g3v0251039
Lj0g3v0251269 Lj0g3v0251379 Lj0g3v0251389 Lj0g3v0253189 Lj0g3v0253499 Lj0g3v0255229 Lj0g3v0255559 Lj0g3v0256569 Lj0g3v0256609 Lj0g3v0258139 Lj0g3v0259439 Lj0g3v0259789 Lj0g3v0261829 Lj0g3v0264079.2 Lj0g3v0265159 Lj0g3v0265379 Lj0g3v0268029 Lj0g3v0268869 Lj0g3v0268879 Lj0g3v0270959 Lj0g3v0274319 Lj0g3v0274609 Lj0g3v0275679 Lj0g3v0276629 Lj0g3v0277939
Lj0g3v0278699 Lj0g3v0279439 Lj0g3v0279529 Lj0g3v0279749 Lj0g3v0281459 Lj0g3v0282189 Lj0g3v0283459 Lj0g3v0285009 Lj0g3v0285889 Lj0g3v0288309 Lj0g3v0288349 Lj1g3v0116580 Lj1g3v0116590 Lj1g3v0116610 Lj1g3v0261660 Lj1g3v0261680 Lj1g3v0261690 Lj1g3v0395620 Lj1g3v0415290 Lj1g3v0450150 Lj1g3v0477770 Lj1g3v0593130 Lj1g3v0627600 Lj1g3v0627620 Lj1g3v0652070
Lj1g3v0764260 Lj1g3v0764270 Lj1g3v0841240 Lj1g3v0841470 Lj1g3v0872990 Lj1g3v0933370 Lj1g3v1039390 Lj1g3v1091210 Lj1g3v1183420 Lj1g3v1183530 Lj1g3v1218990 Lj1g3v1243790 Lj1g3v1289190 Lj1g3v1318300 Lj1g3v1376640 Lj1g3v1409280 Lj1g3v1527370 Lj1g3v1561400 Lj1g3v1784250 Lj1g3v1784260 Lj1g3v1786390 Lj1g3v1812240 Lj1g3v2036680 Lj1g3v2141080 Lj1g3v2296310
Lj1g3v2296430 Lj1g3v2313070 Lj1g3v2315290 Lj1g3v2373540 Lj1g3v2536130 Lj1g3v2585770 Lj1g3v2626180 Lj1g3v2626190 Lj1g3v2646160 Lj1g3v2838190 Lj1g3v2941800 Lj1g3v2941870 Lj1g3v2994560 Lj1g3v3018830 Lj1g3v3020980 Lj1g3v3051600 Lj1g3v3104080 Lj1g3v3329850 Lj1g3v3330510 Lj1g3v3438850 Lj1g3v3458610 Lj1g3v3530560 Lj1g3v3646450 Lj1g3v3690180 Lj1g3v3716650
Lj1g3v3718120 Lj1g3v3765020 Lj1g3v3767070 Lj1g3v3834350 Lj1g3v3847410 Lj1g3v3891980 Lj1g3v3902460 Lj1g3v3902520 Lj1g3v3904160 Lj1g3v3918010 Lj1g3v4081760 Lj1g3v4240040 Lj1g3v4302170 Lj1g3v4317510 Lj1g3v4447010 Lj1g3v4483890 Lj1g3v4485320 Lj1g3v4579580 Lj1g3v4699740 Lj1g3v4714130 Lj1g3v4718520 Lj1g3v4753380 Lj1g3v4753430 Lj1g3v4804080 Lj1g3v4830230
Lj1g3v4863070 Lj1g3v4954980 Lj1g3v4954990 Lj1g3v4955000 Lj1g3v4957800 Lj1g3v5021230 Lj1g3v5033430 Lj2g3v0025850 Lj2g3v0043640 Lj2g3v0043770 Lj2g3v0092570 Lj2g3v0146700 Lj2g3v0177200 Lj2g3v0237280 Lj2g3v0266440 Lj2g3v0473860 Lj2g3v0509090 Lj2g3v0631980 Lj2g3v0632780 Lj2g3v0635120 Lj2g3v0635130 Lj2g3v0636340 Lj2g3v0636350 Lj2g3v0718110 Lj2g3v0742110
Lj2g3v0911830 Lj2g3v1022420 Lj2g3v1080710 Lj2g3v1226760 Lj2g3v1252640 Lj2g3v1252650 Lj2g3v1252690 Lj2g3v1280040 Lj2g3v1291110 Lj2g3v1316320 Lj2g3v1349470 Lj2g3v1368210 Lj2g3v1369260 Lj2g3v1389330 Lj2g3v1389340 Lj2g3v1392660 Lj2g3v1402710 Lj2g3v1414850 Lj2g3v1415000 Lj2g3v1438430 Lj2g3v1457500 Lj2g3v1467900 Lj2g3v1497160 Lj2g3v1510840 Lj2g3v1647770
Lj2g3v1647780 Lj2g3v1649200 Lj2g3v1659410 Lj2g3v1659420 Lj2g3v1659430 Lj2g3v1718690 Lj2g3v1803070 Lj2g3v1803080 Lj2g3v1984620 Lj2g3v1984930 Lj2g3v1989010 Lj2g3v2001410 Lj2g3v2001420 Lj2g3v2017700 Lj2g3v2028910 Lj2g3v2067630 Lj2g3v2124270 Lj2g3v2124820 Lj2g3v2183100 Lj2g3v2183150 Lj2g3v2184500 Lj2g3v2256270 Lj2g3v2314950 Lj2g3v2541790 Lj2g3v2599910
Lj2g3v2647190 Lj2g3v2748730 Lj2g3v2795590 Lj2g3v2831890 Lj2g3v2879440 Lj2g3v2879450 Lj2g3v3070850.3 Lj2g3v3085380 Lj2g3v3090610 Lj2g3v3246840 Lj2g3v3249980 Lj2g3v3319250 Lj2g3v3337430 Lj2g3v3337440 Lj2g3v3337460 Lj2g3v3337470 Lj2g3v3337770 Lj2g3v3339740 Lj2g3v3413350 Lj3g3v0115940 Lj3g3v0421680 Lj3g3v0428890 Lj3g3v0429500 Lj3g3v0449880 Lj3g3v0463500
Lj3g3v0599530 Lj3g3v0600600 Lj3g3v0602620 Lj3g3v0602630 Lj3g3v0718220 Lj3g3v0718580 Lj3g3v0718590 Lj3g3v0744810 Lj3g3v0797470 Lj3g3v0821270 Lj3g3v0937770 Lj3g3v0948300 Lj3g3v0950910 Lj3g3v1015450 Lj3g3v1112970 Lj3g3v1128990 Lj3g3v1132410 Lj3g3v1132420 Lj3g3v1133710 Lj3g3v1355880 Lj3g3v1422940 Lj3g3v1706710 Lj3g3v1729140 Lj3g3v1933060 Lj3g3v1982360
Lj3g3v1983620 Lj3g3v1993850 Lj3g3v1993870 Lj3g3v2026010 Lj3g3v2027210 Lj3g3v2027340 Lj3g3v2042220 Lj3g3v2054390 Lj3g3v2054420 Lj3g3v2186940 Lj3g3v2188190 Lj3g3v2210440 Lj3g3v2224690 Lj3g3v2224700 Lj3g3v2236800 Lj3g3v2247060 Lj3g3v2247190 Lj3g3v2318200 Lj3g3v2340910 Lj3g3v2440670 Lj3g3v2483040 Lj3g3v2552390 Lj3g3v2577220 Lj3g3v2664380 Lj3g3v2666490
Lj3g3v2742960 Lj3g3v2780530 Lj3g3v2780540 Lj3g3v2906200 Lj3g3v2948580 Lj3g3v2995730 Lj3g3v3006370 Lj3g3v3006390 Lj3g3v3016610 Lj3g3v3026800 Lj3g3v3056800 Lj3g3v3176260 Lj3g3v3177270 Lj3g3v3271560 Lj3g3v3281640 Lj3g3v3337810 Lj3g3v3338540 Lj3g3v3338550 Lj3g3v3375730 Lj3g3v3500210 Lj3g3v3639590 Lj3g3v3639690 Lj3g3v3639850 Lj3g3v3639920 Lj3g3v3668680
Lj4g3v0070740 Lj4g3v0070750 Lj4g3v0070760 Lj4g3v0071010 Lj4g3v0095230 Lj4g3v0133560 Lj4g3v0136680 Lj4g3v0177570 Lj4g3v0320550 Lj4g3v0343340 Lj4g3v0424260 Lj4g3v0445430 Lj4g3v0450910 Lj4g3v0451330 Lj4g3v0462390 Lj4g3v0472820 Lj4g3v0473430 Lj4g3v0473670 Lj4g3v0484090 Lj4g3v0513460 Lj4g3v0575000 Lj4g3v0575380 Lj4g3v0620660 Lj4g3v0668030 Lj4g3v0707630
Lj4g3v0756970 Lj4g3v0877680 Lj4g3v0878920 Lj4g3v0937740 Lj4g3v0975460 Lj4g3v1097270 Lj4g3v1189720 Lj4g3v1327770 Lj4g3v1334720 Lj4g3v1335120 Lj4g3v1388300 Lj4g3v1388840 Lj4g3v1389280 Lj4g3v1489340 Lj4g3v1534910 Lj4g3v1614610 Lj4g3v1683060 Lj4g3v1773650 Lj4g3v1876840 Lj4g3v1877100 Lj4g3v1880470 Lj4g3v1881780 Lj4g3v1899890 Lj4g3v2003020 Lj4g3v2016190
Lj4g3v2016200 Lj4g3v2020470 Lj4g3v2141380 Lj4g3v2267450 Lj4g3v2294460 Lj4g3v2369440 Lj4g3v2376110 Lj4g3v2604660 Lj4g3v2604670 Lj4g3v2689670 Lj4g3v2692420 Lj4g3v2785830 Lj4g3v2823340 Lj4g3v2826720 Lj4g3v2882170 Lj4g3v2951110 Lj4g3v2963430 Lj4g3v2991200 Lj4g3v3002290 Lj4g3v3015120 Lj4g3v3113470 Lj4g3v3115090 Lj4g3v3117380 Lj5g3v0035630 Lj5g3v0109890
Lj5g3v0122190 Lj5g3v0238170 Lj5g3v0294910 Lj5g3v0296260 Lj5g3v0296270 Lj5g3v0308390 Lj5g3v0308400 Lj5g3v0308810 Lj5g3v0359940 Lj5g3v0471470 Lj5g3v0526550 Lj5g3v0614250 Lj5g3v0614850 Lj5g3v0614900 Lj5g3v0615800 Lj5g3v0626960 Lj5g3v0630310 Lj5g3v0655950 Lj5g3v0656970 Lj5g3v0656980 Lj5g3v0658260 Lj5g3v0658270 Lj5g3v0659430 Lj5g3v0659800 Lj5g3v0670810
Lj5g3v0706540 Lj5g3v0710860 Lj5g3v0769450 Lj5g3v0780720 Lj5g3v0803050 Lj5g3v0841190 Lj5g3v0841330 Lj5g3v0866950 Lj5g3v0867060 Lj5g3v0900890 Lj5g3v0900900 Lj5g3v0921110 Lj5g3v0941720 Lj5g3v0988590 Lj5g3v0998630 Lj5g3v1004410 Lj5g3v1015420 Lj5g3v1145120 Lj5g3v1171120 Lj5g3v1174510 Lj5g3v1303530 Lj5g3v1314560 Lj5g3v1359430 Lj5g3v1360500 Lj5g3v1427550
Lj5g3v1427590 Lj5g3v1463390 Lj5g3v1500450 Lj5g3v1500460 Lj5g3v1532240 Lj5g3v1615820 Lj5g3v1681400 Lj5g3v1696670 Lj5g3v1696940 Lj5g3v1815210 Lj5g3v1853170 Lj5g3v1875240 Lj5g3v2057520 Lj5g3v2112040 Lj5g3v2169410 Lj5g3v2169530 Lj5g3v2243540 Lj5g3v2244580 Lj5g3v2244900 Lj5g3v2258220 Lj5g3v2266310 Lj5g3v2288490 Lj5g3v2288910 Lj5g3v2288950 Lj5g3v2290090
Lj5g3v2300390 Lj6g3v0057820 Lj6g3v0108690 Lj6g3v0350640 Lj6g3v0412670 Lj6g3v0433930 Lj6g3v0437260 Lj6g3v0524060 Lj6g3v0694460 Lj6g3v0753240 Lj6g3v0802180 Lj6g3v0920280 Lj6g3v0936970 Lj6g3v1028700 Lj6g3v1055570 Lj6g3v1088780 Lj6g3v1138630 Lj6g3v1174060 Lj6g3v1187420 Lj6g3v1371850 Lj6g3v1463920 Lj6g3v1468280 Lj6g3v1470310 Lj6g3v1549220 Lj6g3v1604040
Lj6g3v1629710 Lj6g3v1643270 Lj6g3v1692730 Lj6g3v1692740 Lj6g3v1692960 Lj6g3v1766600 Lj6g3v1901370 Lj6g3v1966780 Lj6g3v2044610 Lj6g3v2222080 Lj6g3v2232280

Regulon: Lj0g3v0276369 targets
